L-homocysteine biosynthesis in Desulfococcus multivorans DSM 2059

Class: Amino-acid biosynthesis. Proteins placed by automatic annotation (unreviewed entries).

Sub-pathway: L-homocysteine from S-adenosyl-L-homocysteine
Step 1 of 1: adenosylhomocysteinase (EC 3.13.2.1). Genes: ahcY (dsmv_3129, S7TFE9)
  S-adenosyl-L-homocysteine + H2O = L-homocysteine + adenosine [RHEA:21708]
